Pathway: Bacterial secretion system - Sphingomonas panacis
KEGG pathway span03070
Organism: Sphingomonas panacis (Prokaryotes > Bacteria > Alphaproteobacteria > Sphingomonas)
Projected from a reference pathway through KEGG orthologs, so not all of it need apply to this organism.
Class: Environmental Information Processing > Membrane transport

Gram-negative bacteria secrete a wide range of proteins whose functions include biogenesis of organelles, such as pilli and flagella, nutrient acquisition, virulence, and efflux of drugs and other toxins. Six distinct secretion systems have been shown to mediate protein export through the inner and outer membranes of Gram-negative bacteria. These pathways are highly conserved throughout the Gram-negative bacterial species. In Gram-positive bacteria, secreted proteins are commonly translocated across the single membrane by the Sec pathway or the two-arginine (Tat) pathway.

Genes
  AWL63_16695: type II secretory protein PulC [K02452]
  AWL63_16690: type II secretion system protein GspD [K02453]
  AWL63_16685: type II secretion system protein GspE [K02454; EC 7.4.2.8]
  AWL63_16680: type II secretion system protein GspF [K02455]
  AWL63_16675: type II secretion system protein GspG [K02456]
  AWL63_16670: type II secretion system protein GspH [K02457]
  AWL63_16665: type II secretion system protein GspI [K02458]
  AWL63_16660: type II secretion system protein GspJ [K02459]
  AWL63_16655: type II secretory pathway protein [K02460]
  AWL63_16650: general secretion pathway protein GspL [K02461]
  AWL63_16645: hypothetical protein [K02462]
  AWL63_21440: preprotein translocase subunit SecA [K03070; EC 7.4.2.8]
  AWL63_12630: preprotein translocase subunit SecB [K03071]
  AWL63_06975: preprotein translocase subunit SecD [K03072]
  AWL63_11735: preprotein translocase subunit SecE [K03073]
  AWL63_06970: preprotein translocase subunit SecF [K03074]
  AWL63_13795: preprotein translocase subunit SecG [K03075]
  AWL63_22320: preprotein translocase subunit SecY [K03076]
  AWL63_17520: RNA-binding protein [K03106; EC 3.6.5.4]
  AWL63_17535: signal recognition particle-docking protein FtsY [K03110]
  AWL63_12270: preprotein translocase subunit TatA [K03116]
  AWL63_12275: translocase [K03117]
  AWL63_12280: MttB family protein [K03118]
  AWL63_10380: conjugal transfer protein TraG [K03205; EC 7.4.2.8]
  AWL63_06980: preprotein translocase subunit YajC [K03210]
  AWL63_11630: membrane protein insertase YidC [K03217]
  AWL63_21240: hypothetical protein [K12340]
